MapMan bin: Protein modification > glycosylation > N-linked glycosylation > DPMS dolichol-phosphate-mannose synthase complex > membrane-anchor component DPMS3
Species: Triticum dicoccoides
Database: MapMan bin assignment (PLAZA 5.0)
Identifier: 18.1.1.2.3
Parent bin: Protein modification > glycosylation > N-linked glycosylation > DPMS dolichol-phosphate-mannose synthase complex

Genes assigned to this bin (4):
LOC119267146 LOC119302275 LOC119305872 TRIDC3BG016170
